MapMan bin: RNA biosynthesis > RNA polymerase II-dependent transcription > RNA polymerase-II phosphorylation/dephosphorylation > group-I phosphatase
Species: Carica papaya
Database: MapMan bin assignment (PLAZA 5.0)
Identifier: 15.3.2.2
Parent bin: RNA biosynthesis > RNA polymerase II-dependent transcription > RNA polymerase-II phosphorylation/dephosphorylation

Genes assigned to this bin (4):
Cpa.g.sc27.71, Cpa.g.sc163.16, Cpa.g.sc163.17, Cpa.g.sc27.72
